Novobiocin biosynthesis - Desulfomicrobium sp. ZS1
KEGG pathway desu00401
Organism: Desulfomicrobium sp. ZS1 (Prokaryotes > Bacteria > Thermodesulfobacteriota > Desulfomicrobium)
The steps and any description are KEGG's general ones. This genome's genes are matched to them by orthology.
Class: Metabolism > Biosynthesis of other secondary metabolites

Reactions
* L-Tyrosine <=> 3-(4-Hydroxyphenyl)pyruvate. L-Tyrosine + 2-Oxoglutarate <=> 3-(4-Hydroxyphenyl)pyruvate + L-Glutamate (R00734, EC 2.6.1.1, 2.6.1.9). Catalysed by aspartate aminotransferase: NLA06_14900; histidinol-phosphate aminotransferase: hisC (NLA06_10355); aspartate aminotransferase: NLA06_16405.
* Prephenate => 3-(4-Hydroxyphenyl)pyruvate. Prephenate + NAD+ <=> 3-(4-Hydroxyphenyl)pyruvate + CO2 + NADH + H+ (R01728, EC 1.3.1.12). Catalysed by prephenate dehydrogenase: NLA06_14020.
